Glycogen biosynthesis in Dactylococcopsis salina PCC 8305

Class: Glycan biosynthesis. Proteins placed by automatic annotation (unreviewed entries).

Member: glucose-1-phosphate adenylyltransferase (EC 2.7.7.27). Genes: glgC (Dacsa_0867, K9YSX3)
  alpha-D-glucose 1-phosphate + ATP + H(+) = ADP-alpha-D-glucose + diphosphate [RHEA:12120]
Member: starch synthase (EC 2.4.1.21). Genes: glgA (Dacsa_0712, K9YRA5)
  [(1->4)-alpha-D-glucosyl](n) + ADP-alpha-D-glucose = [(1->4)-alpha-D-glucosyl](n+1) + ADP + H(+) [RHEA:18189]
Other members. Genes: glgB (Dacsa_2360, K9YXA9)
